# beta-Alanine metabolism - Rhizobium hidalgonense
KEGG pathway rhid00410
Organism: Rhizobium hidalgonense (Prokaryotes > Bacteria > Alphaproteobacteria > Rhizobium)
Projected from a reference pathway through KEGG orthologs, so not all of it need apply to this organism.
Class: Metabolism > Metabolism of other amino acids

[Pyrimidine degradation, uracil => beta-alanine, thymine => 3-aminoisobutanoate (module M00046, complete in this genome)]
1. Uracil <=> 5,6-Dihydrouracil. 5,6-Dihydrouracil + NAD+ <=> Uracil + NADH + H+ (R00977, EC 1.3.1.1). Catalysed by dihydropyrimidine dehydrogenase (NAD+) subunit PreT: FFM81_004715; dihydropyrimidine dehydrogenase (NAD+) subunit PreA: preA (FFM81_004710).
2. 5,6-Dihydrouracil <=> 3-Ureidopropionate. 5,6-Dihydrouracil + H2O <=> 3-Ureidopropionate (R02269, EC 3.5.2.2). Catalysed by dihydropyrimidinase: hydA (FFM81_004645).
3. 3-Ureidopropionate <=> beta-Alanine. 3-Ureidopropionate + H2O <=> beta-Alanine + CO2 + Ammonia (R00905, EC 3.5.1.6). Catalysed by beta-ureidopropionase / N-carbamoyl-L-amino-acid hydrolase: FFM81_019325, FFM81_016130, FFM81_004655.
4. New starting compound: Thymine => (R)-5,6-Dihydrothymine. (R)-5,6-Dihydrothymine + NAD+ <=> Thymine + NADH + H+ (R11026, EC 1.3.1.1). Catalysed by dihydropyrimidine dehydrogenase (NAD+) subunit PreT: FFM81_004715; dihydropyrimidine dehydrogenase (NAD+) subunit PreA: preA.
5. (R)-5,6-Dihydrothymine => (R)-3-Ureidoisobutyrate. (R)-5,6-Dihydrothymine + H2O <=> (R)-3-Ureidoisobutyrate (R03055, EC 3.5.2.2). Catalysed by dihydropyrimidinase: hydA.
6. (R)-3-Ureidoisobutyrate => (R)-3-Amino-2-methylpropanoate. (R)-3-Ureidoisobutyrate + H2O <=> (R)-3-Amino-2-methylpropanoate + CO2 + Ammonia (R04666, EC 3.5.1.6). Catalysed by beta-ureidopropionase / N-carbamoyl-L-amino-acid hydrolase: FFM81_019325, FFM81_016130, FFM81_004655.

[Further reactions]
Propanoyl-CoA <=> Propenoyl-CoA. Electron-transferring flavoprotein + Propanoyl-CoA <=> Reduced electron-transferring flavoprotein + Propenoyl-CoA (R04432, EC 1.3.8.1). Catalysed by butyryl-CoA dehydrogenase: FFM81_022670.
Propenoyl-CoA <=> 3-Hydroxypropionyl-CoA. 3-Hydroxypropionyl-CoA <=> Propenoyl-CoA + H2O (R03045, EC 4.2.1.17). Catalysed by enoyl-CoA hydratase: FFM81_019295; 3-hydroxyacyl-CoA dehydrogenase / enoyl-CoA hydratase / 3-hydroxybutyryl-CoA epimerase: FFM81_018175.
3-Oxopropanoate => Acetyl-CoA. 3-Oxopropanoate + CoA + NAD+ <=> Acetyl-CoA + CO2 + NADH + H+ (R00705, EC 1.2.1.18, 1.2.1.27). Catalysed by malonate-semialdehyde dehydrogenase (acetylating) / methylmalonate-semialdehyde dehydrogenase: FFM81_017280.
3-Oxopropanoate => Acetyl-CoA. 3-Oxopropanoate + CoA + NADP+ <=> Acetyl-CoA + CO2 + NADPH + H+ (R00706, EC 1.2.1.18). Catalysed by malonate-semialdehyde dehydrogenase (acetylating) / methylmalonate-semialdehyde dehydrogenase: FFM81_017280.
3-Oxopropanoate <=> beta-Alanine. L-Alanine + 3-Oxopropanoate <=> Pyruvate + beta-Alanine (R00907, EC 2.6.1.18). Catalysed by beta-alanine--pyruvate transaminase: FFM81_005700, FFM81_024945.
beta-Alanine <=> 3-Oxopropanoate. beta-Alanine + 2-Oxoglutarate <=> 3-Oxopropanoate + L-Glutamate (R00908, EC 2.6.1.19). Catalysed by 4-aminobutyrate aminotransferase: FFM81_020635.
beta-Alanine => Pantothenate. ATP + (R)-Pantoate + beta-Alanine <=> AMP + Diphosphate + Pantothenate (R02473, EC 6.3.2.1). Catalysed by pantoate--beta-alanine ligase: FFM81_021640.
Malonyl-CoA => Acetyl-CoA. Malonyl-CoA <=> Acetyl-CoA + CO2 (R00233, EC 4.1.1.9). Catalysed by malonyl-CoA decarboxylase: FFM81_023690.
3-Aminopropanal => beta-Alanine. 3-Aminopropanal + NAD+ + H2O <=> beta-Alanine + NADH + H+ (R00904, EC 1.2.1.3). Catalysed by aldehyde dehydrogenase (NAD+): FFM81_022615, FFM81_025650, FFM81_025820.
4-Aminobutyraldehyde => 4-Aminobutanoate. 4-Aminobutyraldehyde + NAD+ + H2O <=> 4-Aminobutanoate + NADH + H+ (R02549, EC 1.2.1.19, 1.2.1.3). Catalysed by aldehyde dehydrogenase (NAD+): FFM81_022615, FFM81_025650, FFM81_025820; aminobutyraldehyde dehydrogenase: FFM81_002640.

[Modules complete in this genome]
Pyrimidine degradation, uracil => beta-alanine, thymine => 3-aminoisobutanoate (M00046)
